(E,E)-4,8,12-trimethyltrideca-1,3,7,11-tetraene biosynthesis

Organism: Theobroma cacao
Source: CocoaCyc enzyme list, placed on PMN pathways by enzyme name (computationally predicted pathway/genome database)

Identifier: PWY-6668
Synonyms: TMTT biosynthesis
Pathway class: Terpenoid Biosynthesis
Evidence in the reference record: experimental
References: PMID 16786318, 18398052, 10952311

Summary (from the reference record of this pathway):
General Background 4,8,12-trimethyl-1,3,7,11-tridecatetraene (TMTT) is a volatile homoterpene implicated in attracting pollinators or defending against heribivores in many plant species including Phaseolus lunatus (lima bean), Arabidopsis thaliana col, and Solanum lycopersicum (tomato) [PMID 18842097, 21088219, 10952311, 16786318, 11710601]. In some cases, this volatile compound can participate in tritrophic interactions. For example, in Arabidopsis thaliana col leaf damage by the specialist herbivore pest Pieris rapae can lead to TMTT production which then attracts the parasitoid wasp Cotesia rubecula to feed on P. rapae larvae and to reduce herbivore-induced damage [PMID 11710601]. About This Pathway The GGPP isoprenoid precursor to this pathway is first acted on by a terpene synthase to form (E,E)-geranyllinalool. TMTT is synthesized next through the activity of a cytochrome p450 monooxygenase, but, the exact mechanism of enzyme action is still being investigated. For instance, it is possible that CYP82G1, a p450 enzyme from Arabidopsis, may promote the direct transformation of (E,E)-geranyllinalool to TMTT with the concomittant release of but-1-en-3-one as depicted in this pathway diagram. However, this reaction is labeled a "hypothetical" because the formation of but-1-en-3-one has not been detected in yeast overexpressing CYP82G1. It is also possible that a two-step conversion may occur that includes the formation of intermediate C-18 compound (E,E)-farnesylacetone, but this intermediate has also not been observed in yeast studies using CYP82G1 nor did it act as a good substrate for that enzyme [PMID 21088219]. However, (E,E)-farnesylacetone has been detected to exist in numerous plant species such as Commiphora parvifolia and Salvia hierosolymitana [PMID 20335939, 19935471]. Several researchers have examined this (E,E)-geranyllinalool to TMTT chemical conversion in different plants (see refs in [PMID 21088219]), but further work will be required to clarify the exact manner in which the final step of this pathway is executed. Several lines of evidence suggest that multiple layers of regulation contribute to the control of CYP82G1 and the biosynthesis of TMTT. For example, GES and CYP82G1 both have increased transcript levels in response to treatment with a fungal peptide elicitor [PMID 21088219]. Also, interestingly, mutants that lack CYP82G1 fail to make TMTT but do not accumulate its precursor (E,E)-geranyllinalool suggesting that some sort of feedback inhibition may control the flux into this pathway [PMID 21088219]. In addition, TMTT production depends, in an unknown way, on the jasmonate-signalling associated F-box protein COI1 [PMID 21088219].

Reaction steps:
1. geranylgeranyl diphosphate + H2O => (E,E)-geranyllinalool + diphosphate (EC 4.2.3.144; RXN-10441)
   no enzyme is linked to this step in the database
2. H+ + (E,E)-geranyllinalool + NADPH + dioxygen => 4,8,12-trimethyl-1,3,7,11-tridecatetraene + but-1-en-3-one + NADP+ + 2 H2O (EC 1.14.14.58; RXN-8620)
   enzyme: TMTT synthase, encoded by Thecc.01G218200

Genes (1): Thecc.01G218200
